One subsystem of EMBL GEMs Streptomyces lincolnensis NRRL 2936, a genome-scale metabolic model of Streptomyces lincolnensis NRRL 2936: 4 reactions and 9 genes.
The model file names no subsystems; reactions are grouped by the subsystem or pathway that their identifiers have in BiGG, VMH, KEGG or MetaCyc, so a group may be only a fragment of its pathway.

reaction | equation | compartment | EC | gene rule | PMID
D Fructose 1 phosphate D glyceraldehyde 3 phosphate lyase | D-Fructose 1-phosphate <-> Dihydroxyacetone phosphate + D-Glyceraldehyde | cytosol | 4.1.2.13 | SLINC_RS05220 or SLINC_RS29100 | -
Mannose 1 phosphate guanylyltransferase | GTP + H+ + D-Mannose 1-phosphate -> GDP-D-mannose + Diphosphate | cytosol | 2.7.7.13 | SLINC_RS08325 or manB or SLINC_RS20540 | -
L-rhamnose transport via proton symport | H+ [extracellular space] + L-Rhamnose [extracellular space] -> H+ [cytosol] + L-Rhamnose [cytosol] | several | - | SLINC_RS40400 | -
D sorbitol dehydrogenase  D fructose producing | NAD+ + D-Sorbitol -> D-Fructose + H+ + NADH | cytosol | 1.1.1.15 | WP_067427106.1 or SLINC_RS14460 or WP_067445102.1 | -

Genes: SLINC_RS05220, SLINC_RS29100, SLINC_RS08325, manB, SLINC_RS20540, SLINC_RS40400, WP_067427106.1, SLINC_RS14460, WP_067445102.1

Subsystem: Fructose and mannose metabolism